DNA replication in Stereum hirsutum FP-91666 SS1

Class: Genetic information processing. Proteins placed by automatic annotation (unreviewed entries).

Member: ribonucleoside-diphosphate reductase (EC 1.17.4.1). Genes: STEHIDRAFT_105343 (R7S143)
  a 2'-deoxyribonucleoside 5'-diphosphate + [thioredoxin]-disulfide + H2O = a ribonucleoside 5'-diphosphate + [thioredoxin]-dithiol [RHEA:23252]
